Degradation of flavonoids - Chryseobacterium piperi
KEGG pathway cpip00946
Organism: Chryseobacterium piperi (Prokaryotes > Bacteria > Bacteroidota > Chryseobacterium)
Derived from the reference map by orthology, which does not show that the pathway is active here.
Class: Metabolism > Biosynthesis of other secondary metabolites

Flavonoids are polyphenolic compounds with the C6-C3-C6 skeleton structure. Natural flavonoids, including their O-glycoside and C-glycoside forms, are synthesized as plant secondary metabolites and thus ubiquitously found in foods of plant origin. Because of the potential health benefits of dietary flavonoids, there has been much interest in characterizing the involvement of gut microbiome and identifying key metabolites and their interactions. For example, equol metabolized from soy products is known to have estrogenic activity.

## Reactions
  Daidzin => Daidzein. Daidzin + H2O <=> Daidzein + beta-D-Glucose (R13051, EC 3.2.1.21). Catalysed by beta-glucosidase: CJF12_01175, CJF12_01835, CJF12_05680.
  Genistin => Genistein. Genistin + H2O <=> Genistein + beta-D-Glucose (R13052, EC 3.2.1.21). Catalysed by beta-glucosidase: CJF12_01175, CJF12_01835, CJF12_05680.
  Isoquercitrin => Quercetin. Isoquercitrin + H2O <=> Quercetin + beta-D-Glucose (R13065, EC 3.2.1.21). Catalysed by beta-glucosidase: CJF12_01175, CJF12_01835, CJF12_05680.
  Naringenin 7-O-beta-D-glucoside => Naringenin. Naringenin 7-O-beta-D-glucoside + H2O <=> Naringenin + beta-D-Glucose (R13081, EC 3.2.1.21). Catalysed by beta-glucosidase: CJF12_01175, CJF12_01835, CJF12_05680.
